Organism: Ovis aries

Receptors in cell-cell communication lists:
1. CXCR4 (C-X-C chemokine receptor type 4 (Fragment)): listed by ConnectomeDB2025; inferred from the human pair; PMID 28360196
2. GPR85: listed by ConnectomeDB2025; inferred from the human pair; PMID 30204129

Ligand: ENSOARG00020009588